Organism: Mycolicibacterium canariasense. Proteins placed by automatic annotation (unreviewed entries).

Sub-pathway: 7,8-dihydroneopterin triphosphate from GTP
Step 1 of 1: GTP cyclohydrolase I (EC 3.5.4.16). Genes: folE (RMCC_1707, A0A100WB17)
  GTP + H2O = 7,8-dihydroneopterin 3'-triphosphate + formate + H(+) [RHEA:17473]

Pathway: 7,8-dihydroneopterin triphosphate biosynthesis (cofactor biosynthesis) in Mycolicibacterium canariasense.
